DNA replication in Nesterenkonia xinjiangensis

Class: Genetic information processing. Proteins placed by automatic annotation (unreviewed entries).

Member: ribonucleoside-diphosphate reductase (EC 1.17.4.1). Genes: HNR09_002930 (A0A7Z0KA85), HNR09_002929 (A0A7Z0KB27)
  a 2'-deoxyribonucleoside 5'-diphosphate + [thioredoxin]-disulfide + H2O = a ribonucleoside 5'-diphosphate + [thioredoxin]-dithiol [RHEA:23252]
